# Protein homeostasis > proteolysis > serine-type peptidase activities > S8-class protease (subtilisin) families > protease (SBT5)

Organism: Phyllostachys edulis
Source: MapMan bin assignment (PLAZA 5.0)

Genes assigned to this bin (7):
- PH02Gene10330
- PH02Gene12506
- PH02Gene18788
- PH02Gene29231
- PH02Gene34539
- PH02Gene40922
- PH02Gene42487

Identifier: 19.4.2.1.5
Parent bin: Protein homeostasis > proteolysis > serine-type peptidase activities > S8-class protease (subtilisin) families
